Fatty acid degradation - Aphis gossypii (cotton aphid)
KEGG pathway ags00071
Organism: Aphis gossypii (cotton aphid) (Eukaryotes > Animals > Insects > other Insecta)
Derived from the reference map by orthology, which does not show that the pathway is active here.
Class: Metabolism > Lipid metabolism

beta-Oxidation (module M00087, complete in this genome):
(1) Palmitoyl-CoA => trans-Hexadec-2-enoyl-CoA. Palmitoyl-CoA + FAD <=> trans-Hexadec-2-enoyl-CoA + FADH2 (R01279, EC 1.3.3.6, 1.3.8.7, 1.3.8.9). Catalysed by acyl-CoA oxidase: 114119353, 114119363, 114121532; acyl-CoA dehydrogenase: Mcad (114124954); very long chain acyl-CoA dehydrogenase: Acadvl (114127836).
(2) trans-Hexadec-2-enoyl-CoA <=> (S)-3-Hydroxyhexadecanoyl-CoA. (S)-3-Hydroxyhexadecanoyl-CoA <=> trans-Hexadec-2-enoyl-CoA + H2O (R04738, EC 4.2.1.17). Catalysed by enoyl-CoA hydratase: Echs1 (114119477); enoyl-CoA hydratase / long-chain 3-hydroxyacyl-CoA dehydrogenase: Mtpalpha (114130103).
(3) (S)-3-Hydroxyhexadecanoyl-CoA <=> 3-Oxopalmitoyl-CoA. (S)-3-Hydroxyhexadecanoyl-CoA + NAD+ <=> 3-Oxopalmitoyl-CoA + NADH + H+ (R04737, EC 1.1.1.211, 1.1.1.35). Catalysed by 3-hydroxyacyl-CoA dehydrogenase: 114130161; enoyl-CoA hydratase / long-chain 3-hydroxyacyl-CoA dehydrogenase: Mtpalpha.
(4) 3-Oxopalmitoyl-CoA <=> Tetradecanoyl-CoA + Acetyl-CoA. Tetradecanoyl-CoA + Acetyl-CoA <=> CoA + 3-Oxopalmitoyl-CoA (R03991, EC 2.3.1.16). Catalysed by acetyl-CoA acyltransferase 2: yip2 (114129238); acetyl-CoA acyltransferase: Mtpbeta (114120914).
(5) Tetradecanoyl-CoA => trans-Tetradec-2-enoyl-CoA. Tetradecanoyl-CoA + FAD <=> trans-Tetradec-2-enoyl-CoA + FADH2 (R03990, EC 1.3.3.6, 1.3.8.7, 1.3.8.9). Catalysed by acyl-CoA oxidase: 114119353, 114119363, 114121532; acyl-CoA dehydrogenase: Mcad; very long chain acyl-CoA dehydrogenase: Acadvl.
(6) trans-Tetradec-2-enoyl-CoA <=> (S)-3-Hydroxytetradecanoyl-CoA. (S)-3-Hydroxytetradecanoyl-CoA <=> trans-Tetradec-2-enoyl-CoA + H2O (R04740, EC 4.2.1.17). Catalysed by enoyl-CoA hydratase: Echs1; enoyl-CoA hydratase / long-chain 3-hydroxyacyl-CoA dehydrogenase: Mtpalpha.
(7) (S)-3-Hydroxytetradecanoyl-CoA <=> 3-Oxotetradecanoyl-CoA. (S)-3-Hydroxytetradecanoyl-CoA + NAD+ <=> 3-Oxotetradecanoyl-CoA + NADH (R04739, EC 1.1.1.211, 1.1.1.35). Catalysed by 3-hydroxyacyl-CoA dehydrogenase: 114130161; enoyl-CoA hydratase / long-chain 3-hydroxyacyl-CoA dehydrogenase: Mtpalpha.
(8) 3-Oxotetradecanoyl-CoA <=> Lauroyl-CoA + Acetyl-CoA. Lauroyl-CoA + Acetyl-CoA <=> CoA + 3-Oxotetradecanoyl-CoA (R03858, EC 2.3.1.16). Catalysed by acetyl-CoA acyltransferase 2: yip2; acetyl-CoA acyltransferase: Mtpbeta.
(9) Lauroyl-CoA => 2-trans-Dodecenoyl-CoA. Lauroyl-CoA + FAD <=> 2-trans-Dodecenoyl-CoA + FADH2 (R03857, EC 1.3.3.6, 1.3.8.7). Catalysed by acyl-CoA oxidase: 114119353, 114119363, 114121532; acyl-CoA dehydrogenase: Mcad.
(10) 2-trans-Dodecenoyl-CoA <=> (S)-3-Hydroxydodecanoyl-CoA. (S)-3-Hydroxydodecanoyl-CoA <=> 2-trans-Dodecenoyl-CoA + H2O (R04170, EC 4.2.1.17). Catalysed by enoyl-CoA hydratase: Echs1; enoyl-CoA hydratase / long-chain 3-hydroxyacyl-CoA dehydrogenase: Mtpalpha.
(11) (S)-3-Hydroxydodecanoyl-CoA <=> 3-Oxododecanoyl-CoA. (S)-3-Hydroxydodecanoyl-CoA + NAD+ <=> 3-Oxododecanoyl-CoA + NADH + H+ (R04741, EC 1.1.1.211, 1.1.1.35). Catalysed by 3-hydroxyacyl-CoA dehydrogenase: 114130161; enoyl-CoA hydratase / long-chain 3-hydroxyacyl-CoA dehydrogenase: Mtpalpha.
(12) 3-Oxododecanoyl-CoA <=> Decanoyl-CoA + Acetyl-CoA. Decanoyl-CoA + Acetyl-CoA <=> CoA + 3-Oxododecanoyl-CoA (R04742, EC 2.3.1.16). Catalysed by acetyl-CoA acyltransferase 2: yip2; acetyl-CoA acyltransferase: Mtpbeta.
(13) Decanoyl-CoA => trans-Dec-2-enoyl-CoA. Decanoyl-CoA + FAD <=> trans-Dec-2-enoyl-CoA + FADH2 (R04754, EC 1.3.3.6, 1.3.8.7). Catalysed by acyl-CoA oxidase: 114119353, 114119363, 114121532; acyl-CoA dehydrogenase: Mcad.
(14) trans-Dec-2-enoyl-CoA <=> (S)-Hydroxydecanoyl-CoA. (S)-Hydroxydecanoyl-CoA <=> trans-Dec-2-enoyl-CoA + H2O (R04744, EC 4.2.1.17). Catalysed by enoyl-CoA hydratase: Echs1; enoyl-CoA hydratase / long-chain 3-hydroxyacyl-CoA dehydrogenase: Mtpalpha.
(15) (S)-Hydroxydecanoyl-CoA <=> 3-Oxodecanoyl-CoA. (S)-Hydroxydecanoyl-CoA + NAD+ <=> 3-Oxodecanoyl-CoA + NADH + H+ (R04743, EC 1.1.1.211, 1.1.1.35). Catalysed by 3-hydroxyacyl-CoA dehydrogenase: 114130161; enoyl-CoA hydratase / long-chain 3-hydroxyacyl-CoA dehydrogenase: Mtpalpha.
(16) 3-Oxodecanoyl-CoA <=> Octanoyl-CoA + Acetyl-CoA. Octanoyl-CoA + Acetyl-CoA <=> CoA + 3-Oxodecanoyl-CoA (R03778, EC 2.3.1.16). Catalysed by acetyl-CoA acyltransferase 2: yip2; acetyl-CoA acyltransferase: Mtpbeta.
(17) Octanoyl-CoA => trans-Oct-2-enoyl-CoA. Octanoyl-CoA + FAD <=> trans-Oct-2-enoyl-CoA + FADH2 (R03777, EC 1.3.3.6, 1.3.8.7). Catalysed by acyl-CoA oxidase: 114119353, 114119363, 114121532; acyl-CoA dehydrogenase: Mcad.
(18) trans-Oct-2-enoyl-CoA <=> (S)-3-Hydroxyoctanoyl-CoA. (S)-3-Hydroxyoctanoyl-CoA <=> trans-Oct-2-enoyl-CoA + H2O (R04746, EC 4.2.1.17). Catalysed by enoyl-CoA hydratase: Echs1; enoyl-CoA hydratase / long-chain 3-hydroxyacyl-CoA dehydrogenase: Mtpalpha.
(19) (S)-3-Hydroxyoctanoyl-CoA <=> 3-Oxooctanoyl-CoA. (S)-3-Hydroxyoctanoyl-CoA + NAD+ <=> 3-Oxooctanoyl-CoA + NADH + H+ (R04745, EC 1.1.1.211, 1.1.1.35). Catalysed by 3-hydroxyacyl-CoA dehydrogenase: 114130161; enoyl-CoA hydratase / long-chain 3-hydroxyacyl-CoA dehydrogenase: Mtpalpha.
(20) 3-Oxooctanoyl-CoA <=> Hexanoyl-CoA + Acetyl-CoA. Hexanoyl-CoA + Acetyl-CoA <=> CoA + 3-Oxooctanoyl-CoA (R04747, EC 2.3.1.16). Catalysed by acetyl-CoA acyltransferase 2: yip2; acetyl-CoA acyltransferase: Mtpbeta.
(21) Hexanoyl-CoA => trans-Hex-2-enoyl-CoA. Hexanoyl-CoA + FAD <=> trans-Hex-2-enoyl-CoA + FADH2 (R04751, EC 1.3.3.6, 1.3.8.1, 1.3.8.5, 1.3.8.7). Catalysed by acyl-CoA oxidase: 114119353, 114119363, 114121532; butyryl-CoA dehydrogenase: 114119294, Arc42 (114126217); acyl-CoA dehydrogenase: Mcad; short-chain 2-methylacyl-CoA dehydrogenase: 114124068.
(22) trans-Hex-2-enoyl-CoA <=> (S)-Hydroxyhexanoyl-CoA. (S)-Hydroxyhexanoyl-CoA <=> trans-Hex-2-enoyl-CoA + H2O (R04749, EC 4.2.1.17). Catalysed by enoyl-CoA hydratase: Echs1; enoyl-CoA hydratase / long-chain 3-hydroxyacyl-CoA dehydrogenase: Mtpalpha.
(23) (S)-Hydroxyhexanoyl-CoA <=> 3-Oxohexanoyl-CoA. (S)-Hydroxyhexanoyl-CoA + NAD+ <=> 3-Oxohexanoyl-CoA + NADH + H+ (R04748, EC 1.1.1.211, 1.1.1.35). Catalysed by 3-hydroxyacyl-CoA dehydrogenase: 114130161; enoyl-CoA hydratase / long-chain 3-hydroxyacyl-CoA dehydrogenase: Mtpalpha.
(24) 3-Oxohexanoyl-CoA <=> Butanoyl-CoA + Acetyl-CoA. Acetyl-CoA + Butanoyl-CoA <=> CoA + 3-Oxohexanoyl-CoA (R01177, EC 2.3.1.16, 2.3.1.9). Catalysed by acetyl-CoA C-acetyltransferase: Acat1 (114119129), Acat2 (114125153); acetyl-CoA acyltransferase 2: yip2; acetyl-CoA acyltransferase: Mtpbeta.
(25) Butanoyl-CoA => Crotonoyl-CoA. Butanoyl-CoA + FAD <=> FADH2 + Crotonoyl-CoA (R01175, EC 1.3.3.6, 1.3.8.1, 1.3.8.7). Catalysed by acyl-CoA oxidase: 114119353, 114119363, 114121532; butyryl-CoA dehydrogenase: 114119294, Arc42; acyl-CoA dehydrogenase: Mcad; short-chain 2-methylacyl-CoA dehydrogenase: 114124068.
(26) Crotonoyl-CoA <=> (S)-3-Hydroxybutanoyl-CoA. (S)-3-Hydroxybutanoyl-CoA <=> Crotonoyl-CoA + H2O (R03026, EC 4.2.1.17). Catalysed by enoyl-CoA hydratase: Echs1; enoyl-CoA hydratase / long-chain 3-hydroxyacyl-CoA dehydrogenase: Mtpalpha.
(27) (S)-3-Hydroxybutanoyl-CoA <=> Acetoacetyl-CoA. (S)-3-Hydroxybutanoyl-CoA + NAD+ <=> Acetoacetyl-CoA + NADH + H+ (R01975, EC 1.1.1.35). Catalysed by 3-hydroxyacyl-CoA dehydrogenase: 114130161.
(28) Acetoacetyl-CoA <=> Acetyl-CoA. 2 Acetyl-CoA <=> CoA + Acetoacetyl-CoA (R00238, EC 2.3.1.16, 2.3.1.9). Catalysed by acetyl-CoA C-acetyltransferase: Acat1, Acat2; acetyl-CoA acyltransferase 2: yip2; acetyl-CoA acyltransferase: Mtpbeta.

Further reactions:
- Hexadecanoic acid <=> Palmitoyl-CoA. ATP + Hexadecanoic acid + CoA <=> AMP + Palmitoyl-CoA + Diphosphate (R01280, EC 6.2.1.3). Catalysed by long-chain-fatty-acid---CoA ligase: Acsl (114126432), 114130650; long-chain-fatty-acid---CoA ligase: 114130018.
- L-Palmitoylcarnitine => Palmitoyl-CoA. Palmitoyl-CoA + L-Carnitine <=> CoA + L-Palmitoylcarnitine (R01923, EC 2.3.1.21). Catalysed by carnitine O-palmitoyltransferase 1, liver isoform: whd (114124632); carnitine O-palmitoyltransferase 2: CPT2 (114122536).
- Glutaryl-CoA => Crotonoyl-CoA. Glutaryl-CoA + FAD <=> FADH2 + Crotonoyl-CoA + CO2 (R02487, EC 1.3.8.6). Catalysed by glutaryl-CoA dehydrogenase: 114132858.
- cis,cis-3,6-Dodecadienoyl-CoA <=> trans,cis-Lauro-2,6-dienoyl-CoA (R04756, EC 5.3.3.8). Catalysed by Delta3-Delta2-enoyl-CoA isomerase: 114131845; Delta3-Delta2-enoyl-CoA isomerase: 114123002.
- Primary alcohol <=> Aldehyde. Primary alcohol + NAD+ <=> Aldehyde + NADH + H+ (R00623, EC 1.1.1.1). Catalysed by S-(hydroxymethyl)glutathione dehydrogenase / alcohol dehydrogenase: Fdh (114121372).
- Aldehyde <=> Fatty acid. Aldehyde + NAD+ + H2O <=> Fatty acid + NADH + H+ (R00631, EC 1.2.1.3). Catalysed by aldehyde dehydrogenase (NAD+): 114119064, Aldh (114123355), 114125573, Aldh-III (114125886); aldehyde dehydrogenase family 7 member A1: Aldh7A1 (114122915).

Modules complete in this genome:
- beta-Oxidation, acyl-CoA synthesis (M00086)
- beta-Oxidation (M00087)
